7-cyano-7-deazaguanine biosynthesis in Falsirhodobacter algicola

Class: Purine metabolism. Proteins placed by automatic annotation (unreviewed entries).

Member: 6-carboxytetrahydropterin synthase (EC 4.1.2.50). Genes: GR316_02655 (A0A8J8MRU6), GR316_11840 (A0A8J8SLH3)
  7,8-dihydroneopterin 3'-triphosphate + H2O = 6-carboxy-5,6,7,8-tetrahydropterin + triphosphate + acetaldehyde + 2 H(+) [RHEA:27966]
Member: 7-carboxy-7-deazaguanine synthase (EC 4.3.99.3). Genes: queE (GR316_11845, A0A8J8SM61)
  6-carboxy-5,6,7,8-tetrahydropterin + H(+) = 7-carboxy-7-carbaguanine + NH4(+) [RHEA:27974]
Member: 7-cyano-7-deazaguanine synthase (EC 6.3.4.20). Genes: queC (GR316_11835, A0A8J8MV24)
  7-carboxy-7-carbaguanine + NH4(+) + 2 ATP = 7-cyano-7-carbaguanine + 2 AMP + 2 diphosphate + 2 H(+) [RHEA:27982]
